# RNA biosynthesis > transcriptional regulation > transcription factor (ARID)

Organism: Tarenaya hassleriana
Source: MapMan bin assignment (PLAZA 5.0)

Genes assigned to this bin (6):
THA.LOC104814640, THA.LOC104819703, THA.LOC104817301, THA.LOC104813732, THA.LOC104804300, THA.LOC104812015

Identifier: 15.5.25
Parent bin: RNA biosynthesis > transcriptional regulation
